ecModel (Yeast-Species-GEMs, ec_Eremothecium_sinecaudum_GEM): Sesquiterpenoid and triterpenoid biosynthesis
Organism: Eremothecium sinecaudum
3 reactions and 2 genes.

- H+ + NADH + oxygen + squalene → (S)-2,3-epoxysqualene + H2O + NAD in the endoplasmic reticulum. squalene epoxidase (NAD) (EC 1.14.14.17), encoded by ERG1.
- H+ + NADPH + oxygen + squalene → (S)-2,3-epoxysqualene + H2O + NADP(+) in the endoplasmic reticulum. squalene epoxidase (NADP) (EC 1.14.14.17), encoded by ERG1.
- 2 farnesyl diphosphate + H+ + NADPH → 2 diphosphate + NADP(+) + squalene in the cytoplasm. squalene synthase (EC 2.5.1.21), encoded by ERG9.

Genes: ERG1, ERG9